L-leucine biosynthesis in Allobogoriella caseilytica

Class: Amino-acid biosynthesis. Proteins placed by automatic annotation (unreviewed entries).

Sub-pathway: L-leucine from 3-methyl-2-oxobutanoate
Step 1 of 4: 2-isopropylmalate synthase (EC 2.3.3.13). Genes: leuA (EDD31_2494, A0A3N2BFS2)
  3-methyl-2-oxobutanoate + acetyl-CoA + H2O = (2S)-2-isopropylmalate + CoA + H(+) [RHEA:21524]
Step 2 of 4: 3-isopropylmalate dehydratase (EC 4.2.1.33). Genes: leuD (EDD31_0302, A0A3N2B9L0), leuC (EDD31_0303, A0A3N2BA51)
  (2R,3S)-3-isopropylmalate = (2S)-2-isopropylmalate [RHEA:32287]
Step 3 of 4: 3-isopropylmalate dehydrogenase (EC 1.1.1.85). Genes: leuB (EDD31_0338, A0A3N2B9R9)
  (2R,3S)-3-isopropylmalate + NAD(+) = 4-methyl-2-oxopentanoate + CO2 + NADH [RHEA:32271]
Step 4 of 4: branched-chain-amino-acid transaminase (EC 2.6.1.42). Genes: EDD31_0337 (A0A3N2B9Q3)
  L-isoleucine + 2-oxoglutarate = (S)-3-methyl-2-oxopentanoate + L-glutamate [RHEA:24801]
  L-valine + 2-oxoglutarate = 3-methyl-2-oxobutanoate + L-glutamate [RHEA:24813]
  L-leucine + 2-oxoglutarate = 4-methyl-2-oxopentanoate + L-glutamate [RHEA:18321]
